Organism: Homo sapiens

Components:
- LRBA (Lipopolysaccharide-responsive and beige-like anchor protein, UniProt P50851)
- RGL4 (Ral-GDS-related protein, UniProt Q8IZJ4)
- OCIAD1 (OCIA domain-containing protein 1, UniProt Q9NX40)

hu.MAP: huMAP3_00872.1
Evidence: machine learning method evidence used in automatic assertion (ECO:0008004)

Complex: Predicted complex LRBA-OCIAD1-RGL4
Complex Portal accession: CPX-18423